Protein lipoylation via endogenous pathway in Megasphaera cerevisiae DSM 20462

Class: Protein modification. Proteins placed by automatic annotation (unreviewed entries).

Sub-pathway: protein N(6)-(lipoyl)lysine from octanoyl-[acyl-carrier-protein]
Step 2 of 2: lipoyl synthase (EC 2.8.1.8). Genes: lipA (AB840_03615, A0A0J6WZI8)
  [[Fe-S] cluster scaffold protein carrying a second [4Fe-4S](2+) cluster] + N(6)-octanoyl-L-lysyl-[protein] + 2 oxidized [2Fe-2S]-[ferredoxin] + 2 S-adenosyl-L-methionine + 4 H(+) = [[Fe-S] cluster scaffold protein] + N(6)-[(R)-dihydrolipoyl]-L-lysyl-[protein] + 4 Fe(3+) + 2 hydrogen sulfide + 2 5'-deoxyadenosine + 2 L-methionine + 2 reduced [2Fe-2S]-[ferredoxin] [RHEA:16585]
